One subsystem of EMBL GEMs Rhodohalobacter halophilus JZ3C29, a genome-scale metabolic model of Rhodohalobacter halophilus JZ3C29: 6 reactions and 1 gene.
The model file names no subsystems; reactions are grouped by the subsystem or pathway that their identifiers have in BiGG, VMH, KEGG or MetaCyc, so a group may be only a fragment of its pathway.

reaction | equation | compartment | EC | gene rule | PMID
Dehydroshikimate dehydratase | 3-Dehydroshikimate -> H2O + 3,4-Dihydroxybenzoate | cytosol | 4.2.1.118 | - | -
Protocatechuate 3 4 dioxygenase | O2 + 3,4-Dihydroxybenzoate -> 2 H+ + Cis,cis-Butadiene-1,2,4-tricarboxylate | cytosol | 1.13.11.3 | - | -
MUCCY kt | H+ + Cis,cis-Butadiene-1,2,4-tricarboxylate -> 4-Carboxymuconolactone | cytosol | 5.5.1.2 | - | -
4CMLCL kt | H+ + 4-Carboxymuconolactone -> CO2 + 5-Oxo-4,5-dihydrofuran-2-acetate | cytosol | 4.1.1.44 | - | -
3-oxoadipate enol-lactone hydrolase | H2O + 5-Oxo-4,5-dihydrofuran-2-acetate -> H+ + 3-Oxoadipate | cytosol | 3.1.1.24 | WP_069131319.1 | -
3-oxoadipate CoA-transferase | Succinyl-CoA + 3-Oxoadipate -> 3-Oxoadipyl-CoA + Succinate | cytosol | 2.8.3.6 | - | -

Subsystem: Aromatic Compounds Degradation, B Ketoadipate pathway